Organism: Corynebacterium sanguinis. Proteins placed by automatic annotation (unreviewed entries).

Sub-pathway: (S)-tetrahydrodipicolinate from L-aspartate
Step 1 of 4: aspartate kinase (EC 2.7.2.4). Genes: H0H28_02810 (A0A838WR81)
  L-aspartate + ATP = 4-phospho-L-aspartate + ADP [RHEA:23776]
Step 2 of 4: aspartate-semialdehyde dehydrogenase (EC 1.2.1.11). Genes: asd (H0H28_02815, A0A838WU40)
  L-aspartate 4-semialdehyde + phosphate + NADP(+) = 4-phospho-L-aspartate + NADPH + H(+) [RHEA:24284]
Step 3 of 4: 4-hydroxy-tetrahydrodipicolinate synthase (EC 4.3.3.7). Genes: dapA (H0H28_12050, A0A6C1U124)
  L-aspartate 4-semialdehyde + pyruvate = (2S,4S)-4-hydroxy-2,3,4,5-tetrahydrodipicolinate + H2O + H(+) [RHEA:34171]
Step 4 of 4: 4-hydroxy-tetrahydrodipicolinate reductase (EC 1.17.1.8). Genes: dapB (H0H28_12060, A0A6C1TX92)
  (S)-2,3,4,5-tetrahydrodipicolinate + NAD(+) + H2O = (2S,4S)-4-hydroxy-2,3,4,5-tetrahydrodipicolinate + NADH + H(+) [RHEA:35323]
  (S)-2,3,4,5-tetrahydrodipicolinate + NADP(+) + H2O = (2S,4S)-4-hydroxy-2,3,4,5-tetrahydrodipicolinate + NADPH + H(+) [RHEA:35331]

Sub-pathway: LL-2,6-diaminopimelate from (S)-tetrahydrodipicolinate (succinylase route)
Step 1 of 3: 2,3,4,5-tetrahydropyridine-2,6-dicarboxylate N-succinyltransferase (EC 2.3.1.117). Genes: dapD (H0H28_00345, A0A838WXS7)
  (S)-2,3,4,5-tetrahydrodipicolinate + succinyl-CoA + H2O = (S)-2-succinylamino-6-oxoheptanedioate + CoA [RHEA:17325]

Sub-pathway: DL-2,6-diaminopimelate from LL-2,6-diaminopimelate
Step 1 of 1: diaminopimelate epimerase (EC 5.1.1.7). Genes: dapF (H0H28_06005, A0A838WVV3)
  (2S,6S)-2,6-diaminopimelate = meso-2,6-diaminopimelate [RHEA:15393]

Sub-pathway: L-lysine from DL-2,6-diaminopimelate
Step 1 of 1: diaminopimelate decarboxylase (EC 4.1.1.20). Genes: lysA (H0H28_05545, A0A838WVL0)
  meso-2,6-diaminopimelate + H(+) = L-lysine + CO2 [RHEA:15101]

Pathway: L-lysine biosynthesis via DAP pathway (amino-acid biosynthesis) in Corynebacterium sanguinis.
